Carbohydrate metabolism > plastidial glycolysis > enolase
Glycine max, MapMan bin assignment (PLAZA 5.0)

Identifier: 3.12.7
Parent bin: Carbohydrate metabolism > plastidial glycolysis

Genes assigned to this bin (2):
- LOC100809646 (enolase 1, chloroplastic)
- LOC100787451 (enolase 1, chloroplastic)
